A KEGG organism pathway
Organism: Nitrobacter winogradskyi (Prokaryotes > Bacteria > Alphaproteobacteria > Nitrobacter)
Derived from the reference map by orthology, which does not show that the pathway is active here.

## Reaction sequence 1
1) Pantothenate => D-4'-Phosphopantothenate. ATP + Pantothenate <=> ADP + D-4'-Phosphopantothenate (R03018, EC 2.7.1.33). Catalysed by type I pantothenate kinase: Nwi_0120.
2) D-4'-Phosphopantothenate => (R)-4'-Phosphopantothenoyl-L-cysteine. CTP + D-4'-Phosphopantothenate + L-Cysteine <=> CMP + Diphosphate + (R)-4'-Phosphopantothenoyl-L-cysteine (R04231, EC 6.3.2.5). Catalysed by phosphopantothenoylcysteine decarboxylase / phosphopantothenate---cysteine ligase: Nwi_0043.
3) (R)-4'-Phosphopantothenoyl-L-cysteine => Pantetheine 4'-phosphate. (R)-4'-Phosphopantothenoyl-L-cysteine <=> Pantetheine 4'-phosphate + CO2 (R03269, EC 4.1.1.36). Catalysed by phosphopantothenoylcysteine decarboxylase / phosphopantothenate---cysteine ligase: Nwi_0043.
4) Pantetheine 4'-phosphate <=> Dephospho-CoA. ATP + Pantetheine 4'-phosphate <=> Diphosphate + Dephospho-CoA (R03035, EC 2.7.7.3). Catalysed by pantetheine-phosphate adenylyltransferase: Nwi_1799.
5) Dephospho-CoA => CoA. ATP + Dephospho-CoA <=> ADP + CoA (R00130, EC 2.7.1.24). Catalysed by dephospho-CoA kinase: Nwi_0104.

## Reaction sequence 2 (genes listed for only part of it)
1) L-Valine <=> 3-Methyl-2-oxobutanoic acid. L-Valine + 2-Oxoglutarate <=> 3-Methyl-2-oxobutanoic acid + L-Glutamate (R01214, EC 2.6.1.42). Catalysed by branched-chain amino acid aminotransferase: Nwi_2520.
2) 3-Methyl-2-oxobutanoic acid => 2-Dehydropantoate. 5,10-Methylenetetrahydrofolate + 3-Methyl-2-oxobutanoic acid + H2O <=> Tetrahydrofolate + 2-Dehydropantoate (R01226, EC 2.1.2.11). Catalysed by 3-methyl-2-oxobutanoate hydroxymethyltransferase: Nwi_2024.
3) 2-Dehydropantoate <=> (R)-Pantoate. (R)-Pantoate + NADP+ <=> 2-Dehydropantoate + NADPH + H+ (R02472, EC 1.1.1.169). Catalysed by 2-dehydropantoate 2-reductase: Nwi_0163.
4) New starting compound: L-Aspartate => beta-Alanine. Reaction R00489. No gene is listed for this step.
5) (R)-Pantoate + beta-Alanine => Pantothenate. ATP + (R)-Pantoate + beta-Alanine <=> AMP + Diphosphate + Pantothenate (R02473, EC 6.3.2.1). Catalysed by pantoate--beta-alanine ligase: Nwi_1702.

## Further reactions
- Pantetheine 4'-phosphate <=> Dephospho-CoA. Dephospho-CoA + H2O <=> Pantetheine 4'-phosphate + AMP (R03036, EC 3.6.1.9). Catalysed by nucleoside triphosphate diphosphatase: Nwi_1452.
- CoA + Apo-[acyl-carrier protein] => Acyl-carrier protein + Adenosine 3',5'-bisphosphate. CoA + Apo-[acyl-carrier protein] <=> Adenosine 3',5'-bisphosphate + Acyl-carrier protein (R01625, EC 2.7.8.7). Catalysed by holo-[acyl-carrier protein] synthase: Nwi_1920.
- Pyruvate => (S)-2-Acetolactate. (S)-2-Acetolactate + CO2 <=> 2 Pyruvate (R00226, EC 2.2.1.6). Catalysed by acetolactate synthase I/II/III large subunit: Nwi_2343, Nwi_3016; acetolactate synthase I/III small subunit: Nwi_2342.
- (S)-2-Acetolactate => (R)-2,3-Dihydroxy-3-methylbutanoate. (R)-2,3-Dihydroxy-3-methylbutanoate + NADP+ <=> (S)-2-Acetolactate + NADPH + H+ (R04439, EC 1.1.1.86). Catalysed by ketol-acid reductoisomerase: Nwi_2341.
- (R)-2,3-Dihydroxy-3-methylbutanoate => 3-Methyl-2-oxobutanoic acid. (R)-2,3-Dihydroxy-3-methylbutanoate <=> 3-Methyl-2-oxobutanoic acid + H2O (R04441, EC 4.2.1.9). Catalysed by dihydroxy-acid dehydratase: Nwi_0213.
- Pantetheine => Pantetheine 4'-phosphate. ATP + Pantetheine <=> ADP + Pantetheine 4'-phosphate (R02971, EC 2.7.1.33). Catalysed by type I pantothenate kinase: Nwi_0120.
- N-((R)-Pantothenoyl)-L-cysteine => (R)-4'-Phosphopantothenoyl-L-cysteine. ATP + N-((R)-Pantothenoyl)-L-cysteine <=> ADP + (R)-4'-Phosphopantothenoyl-L-cysteine (R04391, EC 2.7.1.33). Catalysed by type I pantothenate kinase: Nwi_0120.

## Compounds on the reference map, across all species
CoA; Pyruvate; L-Aspartate; Adenosine 3',5'-bisphosphate; L-Cysteine; beta-Alanine; Uracil; 3-Methyl-2-oxobutanoic acid; L-Valine; Acyl-carrier protein; 5,6-Dihydrouracil; (R)-Pantoate; Spermine; Pantetheine; Pantothenate; Dephospho-CoA; 2-Dehydropantoate; (R)-4-Dehydropantoate; (R)-3,3-Dimethylmalate; Pantetheine 4'-phosphate; 3-Ureidopropionate; D-4'-Phosphopantothenate; Apo-[acyl-carrier protein]; N-((R)-Pantothenoyl)-L-cysteine; (R)-2,3-Dihydroxy-3-methylbutanoate; (R)-4'-Phosphopantothenoyl-L-cysteine; 3-Aminopropanal; Pantothenol; (S)-2-Acetolactate; (R)-4-Phosphopantoate

The pathway described above: Pantothenate and CoA biosynthesis - Nitrobacter winogradskyi
KEGG pathway nwi00770
Class: Metabolism > Metabolism of cofactors and vitamins

## Modules complete in this genome
- Valine/isoleucine biosynthesis, pyruvate => valine / 2-oxobutanoate => isoleucine (M00019)
- Coenzyme A biosynthesis, pantothenate => CoA (M00120)

## Related pathways
- Glycolysis / Gluconeogenesis; Pyrimidine metabolism; Alanine, aspartate and glutamate metabolism; Cysteine and methionine metabolism; Arginine and proline metabolism; beta-Alanine metabolism; Propanoate metabolism
